# Nucleotide metabolism > purines > extracellular ATP

Organism: Spirodela polyrhiza
Source: MapMan bin assignment (PLAZA 5.0)

Nucleotide metabolism > purines > extracellular ATP > ATP exporter (ANT1) (1):
- Spipo14G0010600

Nucleotide metabolism > purines > extracellular ATP > apyrase (APY) (1):
- Spipo0G0087300

Nucleotide metabolism > purines > extracellular ATP > adenosine proton symporter (ENT3) (2):
- Spipo0G0104300
- Spipo20G0007700

Nucleotide metabolism > purines > extracellular ATP > nucleoside hydrolase (NSH3) (1):
- Spipo3G0045700

Nucleotide metabolism > purines > extracellular ATP > adenine uptake transporter (AZG) (1):
- Spipo3G0002000

Identifier: 6.1.6
Parent bin: Nucleotide metabolism > purines
Child terms with annotated genes: Nucleotide metabolism > purines > extracellular ATP > ATP exporter (ANT1) (1); Nucleotide metabolism > purines > extracellular ATP > apyrase (APY) (1); Nucleotide metabolism > purines > extracellular ATP > adenosine proton symporter (ENT3) (2); Nucleotide metabolism > purines > extracellular ATP > nucleoside hydrolase (NSH3) (1); Nucleotide metabolism > purines > extracellular ATP > adenine uptake transporter (AZG) (1)
